A KEGG organism pathway
Organism: Yersinia ruckeri YRB (Prokaryotes > Bacteria > Enterobacteria > Yersinia)
The steps and any description are KEGG's general ones. This genome's genes are matched to them by orthology.

## Reactions
* L-Tyrosine <=> 3-(4-Hydroxyphenyl)pyruvate. L-Tyrosine + 2-Oxoglutarate <=> 3-(4-Hydroxyphenyl)pyruvate + L-Glutamate (R00734, EC 2.6.1.1, 2.6.1.57, 2.6.1.9). Catalysed by aspartate aminotransferase: aspC (BD65_3264); histidinol-phosphate aminotransferase: hisC (BD65_3173); aromatic-amino-acid transaminase: tyrB (BD65_1574).
* Prephenate => 3-(4-Hydroxyphenyl)pyruvate. Prephenate + NAD+ <=> 3-(4-Hydroxyphenyl)pyruvate + CO2 + NADH + H+ (R01728, EC 1.3.1.12). Catalysed by chorismate mutase / prephenate dehydrogenase: tyrA (BD65_2732).

The pathway described above: Novobiocin biosynthesis - Yersinia ruckeri YRB
KEGG pathway yru00401
Class: Metabolism > Biosynthesis of other secondary metabolites
